KBase model GCF_000014905.1: Fatty acid elongation
Organism: Candidatus Solibacter usitatus Ellin6076
12 reactions and 8 genes.
The model file names no subsystems; reactions are grouped by the subsystem or pathway that their identifiers have in BiGG, VMH, KEGG or MetaCyc, so a group may be only a fragment of its pathway.

1. (S)-3-Hydroxyhexadecanoyl-CoA:NAD+ oxidoreductase (rxn03239_c0), EC 1.1.1.211, 1.1.1.35
   NAD + (S)-3-Hydroxyhexadecanoyl-CoA <-> NADH + H+ + 3-Oxopalmitoyl-CoA  (cytosol)
   Genes: ACID_RS05590 and ACID_RS29020 and ACID_RS28245

2. myristoyl-CoA:acetylCoA C-myristoyltransferase (rxn02804_c0), EC 2.3.1.155, 2.3.1.16
   Acetyl-CoA + Myristoyl-CoA <-> CoA + 3-Oxopalmitoyl-CoA  (cytosol)
   Genes: ACID_RS29015 and ACID_RS28240

3. Hexanoyl-CoA:acetyl-CoA C-acyltransferase (rxn03248_c0), EC 2.3.1.16
   Acetyl-CoA + Hexanoyl-CoA <-> CoA + 3-Oxooctanoyl-CoA  (cytosol)
   Genes: ACID_RS29015 and ACID_RS28240

4. (S)-Hydroxyoctanoyl-CoA:NAD+ oxidoreductase (rxn03246_c0), EC 1.1.1.211, 1.1.1.35
   NAD + (S)-Hydroxyoctanoyl-CoA <-> NADH + H+ + 3-Oxooctanoyl-CoA  (cytosol)
   Genes: ACID_RS05590 and ACID_RS29020 and ACID_RS28245

5. (S)-3-Hydroxytetradecanoyl-CoA:NAD+ oxidoreductase (rxn06777_c0), EC 1.1.1.211, 1.1.1.35
   NAD + (S)-3-Hydroxytetradecanoyl-CoA <-> NADH + H+ + 3-Oxotetradecanoyl-CoA  (cytosol)
   Genes: ACID_RS05590 and ACID_RS29020 and ACID_RS28245

6. Lauroyl-CoA:acetyl-CoA C-acyltransferase (rxn06510_c0), EC 2.3.1.16
   Acetyl-CoA + Lauroyl-CoA <-> CoA + 3-Oxotetradecanoyl-CoA  (cytosol)
   Genes: ACID_RS29015 and ACID_RS28240

7. (S)-Hydroxydecanoyl-CoA:NAD+ oxidoreductase (rxn03244_c0), EC 1.1.1.211, 1.1.1.35
   NAD + (S)-Hydroxydecanoyl-CoA <-> NADH + H+ + 3-Oxodecanoyl-CoA  (cytosol)
   Genes: ACID_RS05590 and ACID_RS29020 and ACID_RS28245

8. Octanoyl-CoA:acetyl-CoA C-acyltransferase (rxn02680_c0), EC 2.3.1.16
   Acetyl-CoA + Octanoyl-CoA <-> CoA + 3-Oxodecanoyl-CoA  (cytosol)
   Genes: ACID_RS29015 and ACID_RS28240

9. Decanoyl-CoA:acetyl-CoA C-acyltransferase (rxn03243_c0), EC 2.3.1.16
   Acetyl-CoA + Decanoyl-CoA <-> CoA + 3-Oxododecanoyl-CoA  (cytosol)
   Genes: ACID_RS29015 and ACID_RS28240

10. (S)-3-Hydroxydodecanoyl-CoA:NAD+ oxidoreductase (rxn03242_c0), EC 1.1.1.211, 1.1.1.35
   NAD + (S)-3-Hydroxydodecanoyl-CoA <-> NADH + H+ + 3-Oxododecanoyl-CoA  (cytosol)
   Genes: ACID_RS05590 and ACID_RS29020 and ACID_RS28245

11. (S)-Hydroxyhexanoyl-CoA:NAD+ oxidoreductase (rxn03249_c0), EC 1.1.1.211, 1.1.1.35
   NAD + (S)-Hydroxyhexanoyl-CoA <-> NADH + H+ + 3-Oxohexanoyl-CoA  (cytosol)
   Genes: ACID_RS05590 and ACID_RS29020 and ACID_RS28245

12. butanoyl-CoA:acetyl-CoA C-butanoyltransferase (rxn00874_c0), EC 2.3.1.16, 2.3.1.9
   Acetyl-CoA + Butyryl-CoA <-> CoA + 3-Oxohexanoyl-CoA  (cytosol)
   Genes: (ACID_RS29015 and ACID_RS28240) or (ACID_RS01280 and ACID_RS11650 and ACID_RS28240 and ACID_RS33590 and ACID_RS29015)